A KEGG organism pathway
Organism: Paramagnetospirillum magneticum (Prokaryotes > Bacteria > Alphaproteobacteria > Paramagnetospirillum)
Genes are placed on KEGG's reference pathway by orthology. The organism may not use every step.

Reaction sequence 1
Step 1: L-Valine <=> 3-Methyl-2-oxobutanoic acid. L-Valine + 2-Oxoglutarate <=> 3-Methyl-2-oxobutanoic acid + L-Glutamate (R01214, EC 2.6.1.42). Catalysed by branched-chain amino acid aminotransferase: amb0551.
Step 2: 3-Methyl-2-oxobutanoic acid => 2-Dehydropantoate. 5,10-Methylenetetrahydrofolate + 3-Methyl-2-oxobutanoic acid + H2O <=> Tetrahydrofolate + 2-Dehydropantoate (R01226, EC 2.1.2.11). Catalysed by 3-methyl-2-oxobutanoate hydroxymethyltransferase: amb4370.
Step 3: 2-Dehydropantoate <=> (R)-Pantoate. (R)-Pantoate + NADP+ <=> 2-Dehydropantoate + NADPH + H+ (R02472, EC 1.1.1.169). Catalysed by 2-dehydropantoate 2-reductase: amb1986.
Step 4: New starting compound: L-Aspartate => beta-Alanine. L-Aspartate <=> beta-Alanine + CO2 (R00489, EC 4.1.1.11). Catalysed by aspartate 1-decarboxylase: amb4022.
Step 5: (R)-Pantoate + beta-Alanine => Pantothenate. ATP + (R)-Pantoate + beta-Alanine <=> AMP + Diphosphate + Pantothenate (R02473, EC 6.3.2.1). Catalysed by pantoate--beta-alanine ligase: amb4371.

Reaction sequence 2
Step 1: Pantothenate => D-4'-Phosphopantothenate. ATP + Pantothenate <=> ADP + D-4'-Phosphopantothenate (R03018, EC 2.7.1.33). Catalysed by type III pantothenate kinase: amb2772.
Step 2: D-4'-Phosphopantothenate => (R)-4'-Phosphopantothenoyl-L-cysteine. CTP + D-4'-Phosphopantothenate + L-Cysteine <=> CMP + Diphosphate + (R)-4'-Phosphopantothenoyl-L-cysteine (R04231, EC 6.3.2.5). Catalysed by phosphopantothenoylcysteine decarboxylase / phosphopantothenate---cysteine ligase: amb0202.
Step 3: (R)-4'-Phosphopantothenoyl-L-cysteine => Pantetheine 4'-phosphate. (R)-4'-Phosphopantothenoyl-L-cysteine <=> Pantetheine 4'-phosphate + CO2 (R03269, EC 4.1.1.36). Catalysed by phosphopantothenoylcysteine decarboxylase / phosphopantothenate---cysteine ligase: amb0202.
Step 4: Pantetheine 4'-phosphate <=> Dephospho-CoA. ATP + Pantetheine 4'-phosphate <=> Diphosphate + Dephospho-CoA (R03035, EC 2.7.7.3). Catalysed by pantetheine-phosphate adenylyltransferase: amb2382.
Step 5: Dephospho-CoA => CoA. ATP + Dephospho-CoA <=> ADP + CoA (R00130, EC 2.7.1.24). Catalysed by dephospho-CoA kinase: amb4546.

Further reactions
  3-Aminopropanal => beta-Alanine. 3-Aminopropanal + NAD+ + H2O <=> beta-Alanine + NADH + H+ (R00904, EC 1.2.1.3). Catalysed by aldehyde dehydrogenase (NAD+): amb2593, amb3595.
  Pantetheine 4'-phosphate <=> Dephospho-CoA. Dephospho-CoA + H2O <=> Pantetheine 4'-phosphate + AMP (R03036, EC 3.6.1.9). Catalysed by nucleoside triphosphate diphosphatase: amb2392.
  CoA + Apo-[acyl-carrier protein] => Acyl-carrier protein + Adenosine 3',5'-bisphosphate. CoA + Apo-[acyl-carrier protein] <=> Adenosine 3',5'-bisphosphate + Acyl-carrier protein (R01625, EC 2.7.8.7, 2.7.8.-). Catalysed by holo-[acyl-carrier protein] synthase: amb2256; 4'-phosphopantetheinyl transferase: amb1361.
  Pyruvate => (S)-2-Acetolactate. (S)-2-Acetolactate + CO2 <=> 2 Pyruvate (R00226, EC 2.2.1.6). Catalysed by acetolactate synthase I/II/III large subunit: amb0792, amb2550, amb3507; acetolactate synthase I/III small subunit: amb3508.
  (S)-2-Acetolactate => (R)-2,3-Dihydroxy-3-methylbutanoate. (R)-2,3-Dihydroxy-3-methylbutanoate + NADP+ <=> (S)-2-Acetolactate + NADPH + H+ (R04439, EC 1.1.1.86). Catalysed by ketol-acid reductoisomerase: amb3509.
  (R)-2,3-Dihydroxy-3-methylbutanoate => 3-Methyl-2-oxobutanoic acid. (R)-2,3-Dihydroxy-3-methylbutanoate <=> 3-Methyl-2-oxobutanoic acid + H2O (R04441, EC 4.2.1.9). Catalysed by dihydroxy-acid dehydratase: amb2536.
  Pantetheine => Pantetheine 4'-phosphate. ATP + Pantetheine <=> ADP + Pantetheine 4'-phosphate (R02971, EC 2.7.1.33). Catalysed by type III pantothenate kinase: amb2772.
  N-((R)-Pantothenoyl)-L-cysteine => (R)-4'-Phosphopantothenoyl-L-cysteine. ATP + N-((R)-Pantothenoyl)-L-cysteine <=> ADP + (R)-4'-Phosphopantothenoyl-L-cysteine (R04391, EC 2.7.1.33). Catalysed by type III pantothenate kinase: amb2772.

The pathway described above: Pantothenate and CoA biosynthesis - Paramagnetospirillum magneticum
KEGG pathway mag00770
Class: Metabolism > Metabolism of cofactors and vitamins

Modules complete in this genome
  Valine/isoleucine biosynthesis, pyruvate => valine / 2-oxobutanoate => isoleucine (M00019)
  Pantothenate biosynthesis, valine/L-aspartate => pantothenate (M00119)
  Coenzyme A biosynthesis, pantothenate => CoA (M00120)
